Organism: Bifidobacterium criceti. Proteins placed by automatic annotation (unreviewed entries).

Member: methylenetetrahydrofolate reductase (NADH) (EC 1.5.1.54); methylenetetrahydrofolate reductase [NAD(P)H] (EC 1.5.1.20). Genes: B1526_1162 (A0A2A2EE11)
  (6S)-5-methyl-5,6,7,8-tetrahydrofolate + NAD(+) = (6R)-5,10-methylene-5,6,7,8-tetrahydrofolate + NADH + H(+) [RHEA:19821]
Member: methylenetetrahydrofolate dehydrogenase (NADP(+)) (EC 1.5.1.5); methenyltetrahydrofolate cyclohydrolase (EC 3.5.4.9). Genes: folD (B1526_1379, A0A2A2EDJ0)
  (6R)-5,10-methylene-5,6,7,8-tetrahydrofolate + NADP(+) = (6R)-5,10-methenyltetrahydrofolate + NADPH [RHEA:22812]
  (6R)-5,10-methenyltetrahydrofolate + H2O = (6R)-10-formyltetrahydrofolate + H(+) [RHEA:23700]
Other members. Genes: B1526_0743 (A0A2A2EFN8)

Pathway: tetrahydrofolate interconversion (one-carbon metabolism) in Bifidobacterium criceti.
